Sphingolipid metabolism in Leiothrix lutea

Class: Lipid metabolism. Proteins placed by automatic annotation (unreviewed entries).

Member: sphingomyelin phosphodiesterase (EC 3.1.4.12). Genes: Smpd3 (LEILUT_R10673, A0A7L1ZG46)
  a sphingomyelin + H2O = phosphocholine + an N-acylsphing-4-enine + H(+) [RHEA:19253]
  an N-(acyl)-sphingosylphosphocholine + H2O = an N-acyl-sphingoid base + phosphocholine + H(+) [RHEA:45300]
  1-O-octadecyl-sn-glycero-3-phosphocholine + H2O = 1-O-octadecyl-sn-glycerol + phosphocholine + H(+) [RHEA:39923]
  a sphingosylphosphocholine + H2O = a sphingoid base + phosphocholine + H(+) [RHEA:45296]
  1-hexadecanoyl-sn-glycero-3-phosphocholine + H2O = 1-hexadecanoyl-sn-glycerol + phosphocholine + H(+) [RHEA:41119]
  N-(hexadecanoyl)-sphing-4-enine-1-phosphocholine + H2O = N-hexadecanoylsphing-4-enine + phosphocholine + H(+) [RHEA:45644]
  N-(15Z-tetracosenoyl)sphing-4-enine-1-phosphocholine + H2O = N-(15Z-tetracosenoyl)-sphing-4-enine + phosphocholine + H(+) [RHEA:45320]
  N-(tetracosanoyl)-sphing-4-enine-1-phosphocholine + H2O = N-tetracosanoyl-sphing-4-enine + phosphocholine + H(+) [RHEA:45324]
Member: ceramidase (EC 3.5.1.23). Genes: Acer3 (LEILUT_R09116, A0A7L1ZJ13), Acer2 (LEILUT_R09513, A0A7L1ZQH8), Acer1 (LEILUT_R05491, A0A7L2A700)
  an N-acylsphing-4-enine + H2O = sphing-4-enine + a fatty acid [RHEA:20856]
  N-(9Z-octadecenoyl)-sphing-4-enine + H2O = sphing-4-enine + (9Z)-octadecenoate [RHEA:41299]
  an N-acylsphinganine + H2O = sphinganine + a fatty acid [RHEA:33551]
Member. Genes: Cers6 (LEILUT_R12864, A0A7L1ZAF0), Cers4 (LEILUT_R04306, A0A7L1ZCW4), Cers2 (LEILUT_R10182, A0A7L1ZZY5), Cers1 (LEILUT_R09762, A0A7L2A4S5), Cers5 (LEILUT_R09243, A0A7L2A4V5)
  sphinganine + octadecanoyl-CoA = N-(octadecanoyl)-sphinganine + CoA + H(+) [RHEA:36547]
Other members. Genes: Sptssa (LEILUT_R13014, A0A7L1Z6W7)
